Nitrogen metabolism in Halobacteroides halobius DSM 5150
Subsystem of EMBL GEMs Halobacteroides halobius DSM 5150, a genome-scale metabolic model of Halobacteroides halobius DSM 5150. It holds 7 reactions and 6 genes.
The model file names no subsystems; reactions are grouped by the subsystem or pathway that their identifiers have in BiGG, VMH, KEGG or MetaCyc, so a group may be only a fragment of its pathway.

- Allantoin + H2O → Allantoate + H+ in the cytosol. Allantoinase (EC 3.5.2.5), encoded by WP_015325844.1 or WP_015326746.1.
- ATP + CO2 + Ammonium ⇌ ADP + Carbamoyl phosphate + 2 H+ in the cytosol. Carbamate kinase (EC 2.7.2.2), encoded by WP_015326749.1.
- 2 H+ + 2 Nitric oxide + 2 Rubredoxin reduced → H2O + Nitrous oxide + 2 Rubredoxin oxidized in the cytosol. Nitric oxide reductase (rubredoxin), encoded by WP_015326475.1 and WP_015326478.1.
- H+ + Nitrous oxide + NADH → H2O + NAD+ + Nitrogen in the cytosol. Nitrous oxide reductase (nadh) (EC 1.7.99.6), encoded by WP_015326504.1.
- 3 Ubiquinol-8 [cytosol] + 2 H+ [periplasm] + Nitrite [periplasm] → 3 Ubiquinone-8 [cytosol] + 2 H2O [periplasm] + Ammonium [periplasm]. Nitrite Reductase (Ubiquinole-8, periplasm), no gene assigned.
- 3 Menaquinol 8 [cytosol] + 2 H+ [periplasm] + Nitrite [periplasm] → 3 Menaquinone 8 [cytosol] + 2 H2O [periplasm] + Ammonium [periplasm]. Nitrite Reductase (Menaquinole-8, periplasm), no gene assigned.
- 2 H+ + H2O + (-)-Ureidoglycolate → CO2 + Glyoxylate + 2 Ammonium in the cytosol. Ureidoglycolate hydrolase (EC 3.5.3.19), no gene assigned.